Clusters of the STRING functional association network
Organism: Ophiocordyceps sp. camponotileonardi

Fatty acid metabolism, and 3-oxo-5-alpha-steroid 4-dehydrogenase/very-long-chain enoyl-CoA reductase: CP532_1204 (S5A_REDUCTASE domain-containing protein); CP532_0861 (BZIP domain-containing protein); CP532_5143 (Very-long-chain 3-oxoacyl-CoA reductase); CP532_4210 (Elongation of fatty acids protein); CP532_0889 (Acyl-CoA desaturase)
Mixed, incl. Spore wall, and Tissue morphogenesis: CP532_5793 (Uncharacterized protein); CP532_3045 (Uncharacterized protein); CP532_0440 (Uncharacterized protein); CP532_0167 (Uncharacterized protein); CP532_2298 (Uncharacterized protein)
Mixed, incl. Cupin domain, and Response to hypoxia: CP532_2599 (KR domain-containing protein); CP532_2602 (Cupin_2 domain-containing protein); CP532_4618 (Uncharacterized protein); CP532_1280 (Uncharacterized protein); CP532_1167 (Uncharacterized protein); CP532_0705 (Uncharacterized protein)
Terpenoid backbone biosynthesis, and Ubiquinone metabolic process: CP532_0883 (Uncharacterized protein); CP532_2736 (Uncharacterized protein); CP532_3187 (ABC1 domain-containing protein); CP532_0033 (ABC1 domain-containing protein); COQ6 (Ubiquinone biosynthesis monooxygenase COQ6, mitochondrial); CP532_5212 (Ubiquinone biosynthesis protein); CP532_3133 (ABC1 domain-containing protein); CP532_1202 (Uncharacterized protein); CP532_3193 (Uncharacterized protein); CP532_2031 (Uncharacterized protein); CP532_2093 (Amino_oxidase domain-containing protein); CP532_3104 (Uncharacterized protein); CP532_3108 (Uncharacterized protein); COQ3 (Ubiquinone biosynthesis O-methyltransferase, mitochondrial); CP532_3006 (Methyltransf_11 domain-containing protein); CP532_0486 (NTF2 domain-containing protein); CP532_1914 (Polyketide_cyc domain-containing protein); CP532_3281 (3-hydroxy-3-methylglutaryl coenzyme A reductase); CP532_4798 (Uncharacterized protein); CP532_0283 (Protein-S-isoprenylcysteine O-methyltransferase); CP532_2101 (Uncharacterized protein); CP532_2105 (Uncharacterized protein); CP532_5309 (Protein farnesyltransferase subunit beta); CP532_6757 (Uncharacterized protein); CP532_3936 (CAAX prenyl protease); CP532_3839 (Uncharacterized protein); CP532_5878 (Uncharacterized protein); CP532_4089 (Uncharacterized protein); CP532_3418 (Uncharacterized protein); CP532_2209 (Uncharacterized protein); CP532_3944 (Mevalonate kinase); COQ5 (2-methoxy-6-polyprenyl-1,4-benzoquinol methylase, mitochondrial); CP532_0611 (Uncharacterized protein); CP532_6194 (Beta-lactamase domain-containing protein); CP532_2616 (Alkyl transferase); CP532_6210 (3-hydroxy-3-methylglutaryl coenzyme A reductase); CP532_4121 (Nudix hydrolase domain-containing protein); CP532_5429 (Protein-S-isoprenylcysteine O-methyltransferase); CP532_0619 (3-hydroxy-3-methylglutaryl coenzyme A reductase); CP532_2215 (Beta-lactamase domain-containing protein); COQ4 (Ubiquinone biosynthesis protein COQ4, mitochondrial); CP532_5861 (Uncharacterized protein); CP532_0604 (Uncharacterized protein); CP532_2241 (Uncharacterized protein)
Terpenoid backbone biosynthesis: CP532_0883 (Uncharacterized protein); CP532_2736 (Uncharacterized protein); CP532_2031 (Uncharacterized protein); CP532_2093 (Amino_oxidase domain-containing protein); CP532_3104 (Uncharacterized protein); CP532_3108 (Uncharacterized protein); CP532_0486 (NTF2 domain-containing protein); CP532_3281 (3-hydroxy-3-methylglutaryl coenzyme A reductase); CP532_0283 (Protein-S-isoprenylcysteine O-methyltransferase); CP532_2101 (Uncharacterized protein); CP532_2105 (Uncharacterized protein); CP532_5309 (Protein farnesyltransferase subunit beta); CP532_3936 (CAAX prenyl protease); CP532_3839 (Uncharacterized protein); CP532_4089 (Uncharacterized protein); CP532_3418 (Uncharacterized protein); CP532_2209 (Uncharacterized protein); CP532_3944 (Mevalonate kinase); CP532_0611 (Uncharacterized protein); CP532_2616 (Alkyl transferase); CP532_6210 (3-hydroxy-3-methylglutaryl coenzyme A reductase); CP532_4121 (Nudix hydrolase domain-containing protein); CP532_5429 (Protein-S-isoprenylcysteine O-methyltransferase); CP532_0619 (3-hydroxy-3-methylglutaryl coenzyme A reductase); CP532_5861 (Uncharacterized protein); CP532_0604 (Uncharacterized protein); CP532_2241 (Uncharacterized protein)
Terpenoid backbone biosynthesis: CP532_2736 (Uncharacterized protein); CP532_2031 (Uncharacterized protein); CP532_2093 (Amino_oxidase domain-containing protein); CP532_3104 (Uncharacterized protein); CP532_3108 (Uncharacterized protein); CP532_0486 (NTF2 domain-containing protein); CP532_3281 (3-hydroxy-3-methylglutaryl coenzyme A reductase); CP532_2101 (Uncharacterized protein); CP532_2105 (Uncharacterized protein); CP532_5309 (Protein farnesyltransferase subunit beta); CP532_3839 (Uncharacterized protein); CP532_4089 (Uncharacterized protein); CP532_3418 (Uncharacterized protein); CP532_2209 (Uncharacterized protein); CP532_3944 (Mevalonate kinase); CP532_2616 (Alkyl transferase); CP532_6210 (3-hydroxy-3-methylglutaryl coenzyme A reductase); CP532_4121 (Nudix hydrolase domain-containing protein); CP532_0619 (3-hydroxy-3-methylglutaryl coenzyme A reductase); CP532_5861 (Uncharacterized protein); CP532_0604 (Uncharacterized protein); CP532_2241 (Uncharacterized protein)
Prenyltransferase activity: CP532_2736 (Uncharacterized protein); CP532_2031 (Uncharacterized protein); CP532_2093 (Amino_oxidase domain-containing protein); CP532_3104 (Uncharacterized protein); CP532_0486 (NTF2 domain-containing protein); CP532_2101 (Uncharacterized protein); CP532_2105 (Uncharacterized protein); CP532_5309 (Protein farnesyltransferase subunit beta); CP532_3839 (Uncharacterized protein); CP532_3418 (Uncharacterized protein); CP532_2616 (Alkyl transferase); CP532_4121 (Nudix hydrolase domain-containing protein); CP532_5861 (Uncharacterized protein); CP532_0604 (Uncharacterized protein); CP532_2241 (Uncharacterized protein)
Prenyltransferase activity: CP532_2736 (Uncharacterized protein); CP532_0486 (NTF2 domain-containing protein); CP532_5309 (Protein farnesyltransferase subunit beta); CP532_3839 (Uncharacterized protein); CP532_3418 (Uncharacterized protein); CP532_2616 (Alkyl transferase); CP532_4121 (Nudix hydrolase domain-containing protein); CP532_5861 (Uncharacterized protein); CP532_0604 (Uncharacterized protein); CP532_2241 (Uncharacterized protein)
Protein farnesylation, and Putative undecaprenyl diphosphate synthase: CP532_0486 (NTF2 domain-containing protein); CP532_5309 (Protein farnesyltransferase subunit beta); CP532_3418 (Uncharacterized protein); CP532_2616 (Alkyl transferase); CP532_0604 (Uncharacterized protein)
Inactivation of APC/C via direct inhibition of the APC/C complex, and The WD repeat Cdc20/Fizzy family: CP532_0371 (Uncharacterized protein); CP532_0035 (Uncharacterized protein); CP532_4569 (WD_REPEATS_REGION domain-containing protein); CP532_2600 (HORMA domain-containing protein); CP532_1930 (Uncharacterized protein)
Isopentenyl diphosphate biosynthetic process, mevalonate pathway, and Hydroxymethylglutaryl-coenzyme A reductase: CP532_3281 (3-hydroxy-3-methylglutaryl coenzyme A reductase); CP532_4089 (Uncharacterized protein); CP532_2209 (Uncharacterized protein); CP532_3944 (Mevalonate kinase); CP532_0619 (3-hydroxy-3-methylglutaryl coenzyme A reductase)
Ubiquinone metabolic process, and ABC1 atypical kinase-like domain: CP532_3187 (ABC1 domain-containing protein); CP532_0033 (ABC1 domain-containing protein); COQ6 (Ubiquinone biosynthesis monooxygenase COQ6, mitochondrial); CP532_5212 (Ubiquinone biosynthesis protein); CP532_3133 (ABC1 domain-containing protein); CP532_1202 (Uncharacterized protein); CP532_3193 (Uncharacterized protein); COQ3 (Ubiquinone biosynthesis O-methyltransferase, mitochondrial); CP532_3006 (Methyltransf_11 domain-containing protein); CP532_1914 (Polyketide_cyc domain-containing protein); CP532_4798 (Uncharacterized protein); CP532_6757 (Uncharacterized protein); CP532_5878 (Uncharacterized protein); COQ5 (2-methoxy-6-polyprenyl-1,4-benzoquinol methylase, mitochondrial); CP532_2215 (Beta-lactamase domain-containing protein); COQ4 (Ubiquinone biosynthesis protein COQ4, mitochondrial)
Ubiquinone metabolic process: COQ6 (Ubiquinone biosynthesis monooxygenase COQ6, mitochondrial); CP532_5212 (Ubiquinone biosynthesis protein); CP532_3133 (ABC1 domain-containing protein); CP532_1202 (Uncharacterized protein); CP532_3193 (Uncharacterized protein); COQ3 (Ubiquinone biosynthesis O-methyltransferase, mitochondrial); CP532_3006 (Methyltransf_11 domain-containing protein); CP532_6757 (Uncharacterized protein); CP532_5878 (Uncharacterized protein); COQ5 (2-methoxy-6-polyprenyl-1,4-benzoquinol methylase, mitochondrial); COQ4 (Ubiquinone biosynthesis protein COQ4, mitochondrial)
Ubiquinone biosynthesis: COQ6 (Ubiquinone biosynthesis monooxygenase COQ6, mitochondrial); CP532_5212 (Ubiquinone biosynthesis protein); CP532_3193 (Uncharacterized protein); COQ3 (Ubiquinone biosynthesis O-methyltransferase, mitochondrial); COQ5 (2-methoxy-6-polyprenyl-1,4-benzoquinol methylase, mitochondrial)
Interconversion of polyamines, and O-methyltransferase domain: CP532_3070 (GRIP domain-containing protein); CP532_4420 (Methyltransf_2 domain-containing protein); CP532_1533 (N-acetyltransferase domain-containing protein); CP532_1353 (FAD-binding PCMH-type domain-containing protein); CP532_7007 (Methyltransf_2 domain-containing protein)
Mixed, incl. Heme metabolic process, and Sulfur metabolism: CP532_6056 (Uncharacterized protein); CP532_4719 (Cytochrome b5 heme-binding domain-containing protein); CP532_4228 (Uncharacterized protein); CP532_2415 (Flavokinase domain-containing protein); CP532_4382 (PAPS_reduct domain-containing protein); CP532_5009 (HEM4 domain-containing protein); CP532_4493 (Lactamase_B domain-containing protein); CP532_2115 (Uncharacterized protein); CP532_0841 (Uroporphyrinogen_deCOase domain-containing protein); CP532_4446 (Protoporphyrinogen oxidase); CP532_1370 (Uncharacterized protein); CP532_2877 (Uncharacterized protein); CP532_0430 (Uncharacterized protein); CP532_1490 (Uncharacterized protein); CP532_6021 (FAD-binding FR-type domain-containing protein); CP532_1549 (Flavodoxin-like domain-containing protein); CP532_3610 (Uncharacterized protein); CP532_0075 (Bifunctional cytochrome P450/NADPH--P450 reductase); CP532_6456 (FMN_red domain-containing protein); CP532_2082 (PAPS_reduct domain-containing protein); CP532_2102 (Uncharacterized protein); CP532_1609 (RING-type domain-containing protein); CP532_2756 (MOSC domain-containing protein); CP532_6364 (Ferrochelatase); CP532_7032 (Rhodanese domain-containing protein); CP532_3810 (TauD domain-containing protein); CP532_5823 (Delta-aminolevulinic acid dehydratase); CP532_4624 (Uncharacterized protein); CP532_3480 (Cytochrome b5 heme-binding domain-containing protein); cprA (NADPH--cytochrome P450 reductase); CP532_5086 (Pyr_redox_2 domain-containing protein); CP532_5697 (Cytochrome b5 heme-binding domain-containing protein); CP532_5658 (Uncharacterized protein); CP532_6678 (Nitrate reductase); CP532_6659 (Uncharacterized protein); CP532_3433 (Pyr_redox_2 domain-containing protein); CP532_1830 (LMWPc domain-containing protein); CP532_5901 (TauD domain-containing protein); CP532_7011 (MoCF_biosynth domain-containing protein); CP532_5523 (TauD domain-containing protein); CP532_1615 (Uncharacterized protein); CP532_0496 (Lactamase_B domain-containing protein); CP532_4136 (Pyr_redox_2 domain-containing protein); CP532_2193 (Metallophos domain-containing protein); MET3 (Sulfate adenylyltransferase)
Mixed, incl. Heme metabolic process, and Sulfur metabolism: CP532_6056 (Uncharacterized protein); CP532_4719 (Cytochrome b5 heme-binding domain-containing protein); CP532_4228 (Uncharacterized protein); CP532_2415 (Flavokinase domain-containing protein); CP532_4382 (PAPS_reduct domain-containing protein); CP532_5009 (HEM4 domain-containing protein); CP532_4493 (Lactamase_B domain-containing protein); CP532_2115 (Uncharacterized protein); CP532_0841 (Uroporphyrinogen_deCOase domain-containing protein); CP532_4446 (Protoporphyrinogen oxidase); CP532_2877 (Uncharacterized protein); CP532_0430 (Uncharacterized protein); CP532_1490 (Uncharacterized protein); CP532_6021 (FAD-binding FR-type domain-containing protein); CP532_1549 (Flavodoxin-like domain-containing protein); CP532_3610 (Uncharacterized protein); CP532_0075 (Bifunctional cytochrome P450/NADPH--P450 reductase); CP532_6456 (FMN_red domain-containing protein); CP532_2082 (PAPS_reduct domain-containing protein); CP532_2102 (Uncharacterized protein); CP532_1609 (RING-type domain-containing protein); CP532_2756 (MOSC domain-containing protein); CP532_6364 (Ferrochelatase); CP532_7032 (Rhodanese domain-containing protein); CP532_5823 (Delta-aminolevulinic acid dehydratase); CP532_4624 (Uncharacterized protein); CP532_3480 (Cytochrome b5 heme-binding domain-containing protein); cprA (NADPH--cytochrome P450 reductase); CP532_5697 (Cytochrome b5 heme-binding domain-containing protein); CP532_5658 (Uncharacterized protein); CP532_6678 (Nitrate reductase); CP532_6659 (Uncharacterized protein); CP532_1830 (LMWPc domain-containing protein); CP532_7011 (MoCF_biosynth domain-containing protein); CP532_0496 (Lactamase_B domain-containing protein); CP532_4136 (Pyr_redox_2 domain-containing protein); CP532_2193 (Metallophos domain-containing protein); MET3 (Sulfate adenylyltransferase)
Mixed, incl. Sulfur metabolism, and Reactive nitrogen species metabolic process: CP532_6056 (Uncharacterized protein); CP532_4719 (Cytochrome b5 heme-binding domain-containing protein); CP532_4228 (Uncharacterized protein); CP532_2415 (Flavokinase domain-containing protein); CP532_4382 (PAPS_reduct domain-containing protein); CP532_4493 (Lactamase_B domain-containing protein); CP532_0430 (Uncharacterized protein); CP532_6021 (FAD-binding FR-type domain-containing protein); CP532_1549 (Flavodoxin-like domain-containing protein); CP532_0075 (Bifunctional cytochrome P450/NADPH--P450 reductase); CP532_6456 (FMN_red domain-containing protein); CP532_2082 (PAPS_reduct domain-containing protein); CP532_1609 (RING-type domain-containing protein); CP532_2756 (MOSC domain-containing protein); CP532_7032 (Rhodanese domain-containing protein); CP532_4624 (Uncharacterized protein); CP532_3480 (Cytochrome b5 heme-binding domain-containing protein); CP532_5697 (Cytochrome b5 heme-binding domain-containing protein); CP532_5658 (Uncharacterized protein); CP532_6678 (Nitrate reductase); CP532_6659 (Uncharacterized protein); CP532_1830 (LMWPc domain-containing protein); CP532_7011 (MoCF_biosynth domain-containing protein); CP532_0496 (Lactamase_B domain-containing protein); CP532_4136 (Pyr_redox_2 domain-containing protein); CP532_2193 (Metallophos domain-containing protein); MET3 (Sulfate adenylyltransferase)
Mixed, incl. Sulfur metabolism, and Vitamin B2 (riboflavin) metabolism: CP532_6056 (Uncharacterized protein); CP532_4719 (Cytochrome b5 heme-binding domain-containing protein); CP532_4228 (Uncharacterized protein); CP532_2415 (Flavokinase domain-containing protein); CP532_4382 (PAPS_reduct domain-containing protein); CP532_4493 (Lactamase_B domain-containing protein); CP532_6021 (FAD-binding FR-type domain-containing protein); CP532_1549 (Flavodoxin-like domain-containing protein); CP532_0075 (Bifunctional cytochrome P450/NADPH--P450 reductase); CP532_6456 (FMN_red domain-containing protein); CP532_2082 (PAPS_reduct domain-containing protein); CP532_2756 (MOSC domain-containing protein); CP532_7032 (Rhodanese domain-containing protein); CP532_4624 (Uncharacterized protein); CP532_3480 (Cytochrome b5 heme-binding domain-containing protein); CP532_5697 (Cytochrome b5 heme-binding domain-containing protein); CP532_6678 (Nitrate reductase); CP532_1830 (LMWPc domain-containing protein); CP532_7011 (MoCF_biosynth domain-containing protein); CP532_0496 (Lactamase_B domain-containing protein); CP532_2193 (Metallophos domain-containing protein); MET3 (Sulfate adenylyltransferase)
Sulfur metabolism, and Nitrate metabolic process: CP532_6056 (Uncharacterized protein); CP532_4719 (Cytochrome b5 heme-binding domain-containing protein); CP532_4228 (Uncharacterized protein); CP532_4493 (Lactamase_B domain-containing protein); CP532_6021 (FAD-binding FR-type domain-containing protein); CP532_1549 (Flavodoxin-like domain-containing protein); CP532_2082 (PAPS_reduct domain-containing protein); CP532_2756 (MOSC domain-containing protein); CP532_7032 (Rhodanese domain-containing protein); CP532_4624 (Uncharacterized protein); CP532_3480 (Cytochrome b5 heme-binding domain-containing protein); CP532_5697 (Cytochrome b5 heme-binding domain-containing protein); CP532_6678 (Nitrate reductase); CP532_0496 (Lactamase_B domain-containing protein); MET3 (Sulfate adenylyltransferase)
Sulfide oxidation to sulfate, and tRNA wobble position uridine thiolation: CP532_4719 (Cytochrome b5 heme-binding domain-containing protein); CP532_4228 (Uncharacterized protein); CP532_4493 (Lactamase_B domain-containing protein); CP532_7032 (Rhodanese domain-containing protein); CP532_4624 (Uncharacterized protein); CP532_0496 (Lactamase_B domain-containing protein)
Nitrate metabolic process, and Positive regulation of exit from mitosis: CP532_6056 (Uncharacterized protein); CP532_2756 (MOSC domain-containing protein); CP532_3480 (Cytochrome b5 heme-binding domain-containing protein); CP532_5697 (Cytochrome b5 heme-binding domain-containing protein); CP532_6678 (Nitrate reductase)
Vitamin B2 (riboflavin) metabolism, and NADPH-dependent FMN reductase: CP532_2415 (Flavokinase domain-containing protein); CP532_4382 (PAPS_reduct domain-containing protein); CP532_6456 (FMN_red domain-containing protein); CP532_1830 (LMWPc domain-containing protein); CP532_7011 (MoCF_biosynth domain-containing protein)
Mixed, incl. Cyclin, and Polo-like kinase mediated events: CP532_4232 (Cyclin N-terminal domain-containing protein); CP532_6444 (Protein kinase domain-containing protein); CP532_0832 (Cyclin-dependent kinases regulatory subunit); CP532_5979 (Cyclin N-terminal domain-containing protein); CP532_1420 (Protein kinase domain-containing protein); CP532_4809 (Uncharacterized protein); CP532_3401 (Protein kinase domain-containing protein); CP532_5055 (Uncharacterized protein)
Heme metabolic process: CP532_5009 (HEM4 domain-containing protein); CP532_2115 (Uncharacterized protein); CP532_0841 (Uroporphyrinogen_deCOase domain-containing protein); CP532_4446 (Protoporphyrinogen oxidase); CP532_2877 (Uncharacterized protein); CP532_1490 (Uncharacterized protein); CP532_3610 (Uncharacterized protein); CP532_2102 (Uncharacterized protein); CP532_6364 (Ferrochelatase); CP532_5823 (Delta-aminolevulinic acid dehydratase); cprA (NADPH--cytochrome P450 reductase)
Protoporphyrinogen IX metabolic process: CP532_5009 (HEM4 domain-containing protein); CP532_2115 (Uncharacterized protein); CP532_2877 (Uncharacterized protein); CP532_2102 (Uncharacterized protein); CP532_5823 (Delta-aminolevulinic acid dehydratase)
Iron-sulfur cluster assembly, and Molybdenum cofactor biosynthesis: CP532_4522 (Fe-S_biosyn domain-containing protein); CP532_4524 (N2227 domain-containing protein); CP532_4794 (Uncharacterized protein); CFD1 (Cytosolic Fe-S cluster assembly factor CFD1); CP532_3080 (Uncharacterized protein); hxB (Molybdenum cofactor sulfurase); CP532_4956 (Zn(2)-C6 fungal-type domain-containing protein); CP532_4411 (MMS19_N domain-containing protein); CP532_4852 (Uncharacterized protein); CP532_1096 (Aminotran_5 domain-containing protein); CP532_3065 (Yae1_N domain-containing protein); CP532_0127 (Uncharacterized protein); DRE2 (Fe-S cluster assembly protein DRE2); CP532_4193 (Elp3 domain-containing protein); CP532_1787 (Aminotran_5 domain-containing protein); TAH18 (NADPH-dependent diflavin oxidoreductase 1); CP532_5111 (Uncharacterized protein); CP532_6420 (Aminotran_5 domain-containing protein); CP532_3596 (Fe-S_biosyn domain-containing protein); CP532_3315 (Uncharacterized protein); CP532_4294 (Aminotran_5 domain-containing protein); CP532_1829 (Uncharacterized protein); CP532_5582 (Uncharacterized protein); CP532_3249 (Uncharacterized protein); CP532_2434 (Glutaredoxin); CIA1 (Probable cytosolic iron-sulfur protein assembly protein 1); CP532_5567 (FeS_assembly_P domain-containing protein); CP532_6354 (Molybdopterin molybdenumtransferase); CP532_1662 (Nfu_N domain-containing protein); CP532_4104 (Uncharacterized protein); NBP35 (Cytosolic Fe-S cluster assembly factor NBP35); CP532_0594 (Uncharacterized protein); CP532_0541 (ThiF domain-containing protein); CP532_6198 (Yae1_N domain-containing protein); CP532_5393 (ATP-grasp domain-containing protein); CP532_6764 (Fe_hyd_lg_C domain-containing protein); CP532_5549 (Uncharacterized protein); CP532_4073 (NifU_N domain-containing protein); cnxH (Molybdopterin synthase catalytic subunit)
Iron-sulfur cluster assembly, and BolA protein: CP532_4524 (N2227 domain-containing protein); CP532_4794 (Uncharacterized protein); CFD1 (Cytosolic Fe-S cluster assembly factor CFD1); CP532_3080 (Uncharacterized protein); CP532_4411 (MMS19_N domain-containing protein); CP532_4852 (Uncharacterized protein); DRE2 (Fe-S cluster assembly protein DRE2); TAH18 (NADPH-dependent diflavin oxidoreductase 1); CP532_3315 (Uncharacterized protein); CP532_1829 (Uncharacterized protein); CP532_3249 (Uncharacterized protein); CP532_2434 (Glutaredoxin); CIA1 (Probable cytosolic iron-sulfur protein assembly protein 1); CP532_5567 (FeS_assembly_P domain-containing protein); NBP35 (Cytosolic Fe-S cluster assembly factor NBP35); CP532_5393 (ATP-grasp domain-containing protein); CP532_6764 (Fe_hyd_lg_C domain-containing protein); CP532_5549 (Uncharacterized protein)
Protein maturation by iron-sulfur cluster transfer, and CIA complex: CFD1 (Cytosolic Fe-S cluster assembly factor CFD1); CP532_4411 (MMS19_N domain-containing protein); CP532_4852 (Uncharacterized protein); DRE2 (Fe-S cluster assembly protein DRE2); TAH18 (NADPH-dependent diflavin oxidoreductase 1); CP532_3315 (Uncharacterized protein); CP532_3249 (Uncharacterized protein); CP532_2434 (Glutaredoxin); CIA1 (Probable cytosolic iron-sulfur protein assembly protein 1); CP532_5567 (FeS_assembly_P domain-containing protein); CP532_6764 (Fe_hyd_lg_C domain-containing protein); CP532_5549 (Uncharacterized protein)
BolA protein, and Glutaredoxin, PICOT-like: CP532_4852 (Uncharacterized protein); CP532_3315 (Uncharacterized protein); CP532_3249 (Uncharacterized protein); CP532_2434 (Glutaredoxin); CP532_5549 (Uncharacterized protein)
CIA complex, and Fe-S cluster assembly domain superfamily: CFD1 (Cytosolic Fe-S cluster assembly factor CFD1); CP532_4411 (MMS19_N domain-containing protein); CIA1 (Probable cytosolic iron-sulfur protein assembly protein 1); CP532_5567 (FeS_assembly_P domain-containing protein); CP532_6764 (Fe_hyd_lg_C domain-containing protein)
ATP-dependent FeS chaperone activity, and Mitochondrial ABC transporters: CP532_4524 (N2227 domain-containing protein); CP532_4794 (Uncharacterized protein); CP532_3080 (Uncharacterized protein); CP532_1829 (Uncharacterized protein); NBP35 (Cytosolic Fe-S cluster assembly factor NBP35); CP532_5393 (ATP-grasp domain-containing protein)
Molybdenum cofactor biosynthesis, and Mitochondrial iron-sulfur cluster biogenesis: CP532_4522 (Fe-S_biosyn domain-containing protein); hxB (Molybdenum cofactor sulfurase); CP532_4956 (Zn(2)-C6 fungal-type domain-containing protein); CP532_1096 (Aminotran_5 domain-containing protein); CP532_0127 (Uncharacterized protein); CP532_4193 (Elp3 domain-containing protein); CP532_1787 (Aminotran_5 domain-containing protein); CP532_5111 (Uncharacterized protein); CP532_6420 (Aminotran_5 domain-containing protein); CP532_3596 (Fe-S_biosyn domain-containing protein); CP532_4294 (Aminotran_5 domain-containing protein); CP532_5582 (Uncharacterized protein); CP532_6354 (Molybdopterin molybdenumtransferase); CP532_1662 (Nfu_N domain-containing protein); CP532_4104 (Uncharacterized protein); CP532_0594 (Uncharacterized protein); CP532_0541 (ThiF domain-containing protein); CP532_4073 (NifU_N domain-containing protein); cnxH (Molybdopterin synthase catalytic subunit)
